Lipid metabolism > lipid degradation
Sorghum bicolor, MapMan bin assignment (PLAZA 5.0)

Identifier: 5.7
Parent bin: Lipid metabolism
Child terms with annotated genes: Lipid metabolism > lipid degradation > triacylglycerol lipase activities (21); Lipid metabolism > lipid degradation > phospholipase activities (72); Lipid metabolism > lipid degradation > fatty acid degradation (38); Lipid metabolism > lipid degradation > glycerol metabolism (7); Lipid metabolism > lipid degradation > sphingolipid degradation (12)

Lipid metabolism > lipid degradation > triacylglycerol lipase activities (21):
LOC8067684, LOC8057766, LOC8069515, LOC8061884, LOC8082524, LOC8057767, LOC8057011, LOC110434113, LOC8069445, LOC8079949, LOC8079634, LOC8075202, LOC8077900, LOC8077349, LOC8081761, LOC8079231, LOC8057399, LOC8063854, LOC8083868, LOC8072888, LOC8086046

Lipid metabolism > lipid degradation > phospholipase activities (72):
LOC110429932, LOC110432009, LOC110433400, LOC8054305, LOC8054325, LOC8054460, LOC8054988, LOC8055636, LOC8056119, LOC8056264, LOC8056901, LOC8056902, LOC8056903, LOC8057014, LOC8058244, LOC8058245, LOC8058249, LOC8058882, LOC8058883, LOC8060260, LOC8060338, LOC8060857, LOC8060918, LOC8061909, LOC8062220,
LOC8062222, LOC8062224, LOC8062339, LOC8062892, LOC8062928, LOC8064415, LOC8064708, LOC8065077, LOC8066731, LOC8067334, LOC8067818, LOC8068544, LOC8069777, LOC8070860, LOC8071198, LOC8071513, LOC8071993, LOC8072374, LOC8072412, LOC8072679, LOC8073971, LOC8074094, LOC8076318, LOC8076336, LOC8077678,
LOC8078679, LOC8078683, LOC8078746, LOC8079099, LOC8079919, LOC8080136, LOC8080216, LOC8080447, LOC8080804, LOC8080948, LOC8083205, LOC8083237, LOC8083558, LOC8083785, LOC8083926, LOC8084837, LOC8085080, LOC8085653, LOC8085735, LOC8155536, Sobic.002G377600, Sobic.009G110000

Lipid metabolism > lipid degradation > fatty acid degradation (38):
LOC8084317, LOC8073689, LOC8074440, LOC8057404, LOC110433383, LOC8085012, LOC8076226, LOC8068966, LOC8084064, LOC8065238, LOC8063964, LOC8061917, LOC8065986, LOC8054997, LOC8073811, LOC8080745, LOC8076225, LOC110435557, LOC8076224, LOC8083998, LOC8059103, LOC8083997, LOC8080498, LOC110430258, LOC8060086,
LOC8064309, LOC8059382, LOC8054996, LOC8059276, LOC8075120, LOC8071215, LOC110434686, LOC8070341, LOC8085654, LOC8055968, LOC8063963, LOC110430391, LOC8083377

Lipid metabolism > lipid degradation > glycerol metabolism (7):
- LOC8079574 (glycerol kinase)
- LOC8062295 (probable glycerol-3-phosphate dehydrogenase [NAD(+)] 1, cytosolic)
- Sobic.007G088200
- LOC8067785 (glycerol-3-phosphate dehydrogenase SDP6, mitochondrial)
- LOC8082400 (probable glycerol-3-phosphate dehydrogenase [NAD(+)] 2, cytosolic)
- LOC8077048 (probable glycerol-3-phosphate dehydrogenase [NAD(+)] 3, cytosolic)
- LOC8073254 ((DL)-glycerol-3-phosphatase 2)

Lipid metabolism > lipid degradation > sphingolipid degradation (12):
- LOC110431852 (alkaline ceramidase-like)
- LOC110433797 (neutral ceramidase)
- LOC110437003 (non-lysosomal glucosylceramidase-like)
- LOC8054712 (sphingosine kinase 2)
- LOC8057162 (non-lysosomal glucosylceramidase)
- LOC8062951 (alkaline ceramidase)
- LOC8064369 (non-lysosomal glucosylceramidase)
- LOC8072381 (sphingosine-1-phosphate lyase)
- LOC8079525 (uncharacterized LOC8079525)
- LOC8081750 (sphingosine kinase 1)
- LOC8084853 (neutral ceramidase)
- LOC8155699 (non-lysosomal glucosylceramidase)
